L-phenylalanine biosynthesis II

Organism: Dioscorea rotundata
Source: DrotundataCyc enzyme list, placed on PMN pathways by enzyme name (computationally predicted pathway/genome database)

Identifier: PWY-3462
Pathway class: L-phenylalanine Biosynthesis
Part of: superpathway of L-phenylalanine and L-tyrosine biosynthesis
Evidence in the reference record: computational

Summary (from the reference record of this pathway):
The three aromatic amino acids, tryptophan, tyrosine, and phenylalanine, derived from the common precursor chorismate, are not only constituents of proteins but also precursors of many secondary metabolites found in plants. There are two possible routes to synthesize phenylalanine from the intermediate prephenate: via arogenate by the activity of prephenate aminotransferase or via phenylpyruvate by the activity of prephenate dehydratase. The phenylpyruvate route has been confirmed in many microorganisms including E.coli and yeast. However, compiling evidence suggests that many plants employ the arogenate route. There is so far no evidence for the phenylpyruvate route in plants. Prephenate dehydratase has never been detected in any plants. Yet, the two alternative routes have been reported co-exist in many microorganisms. Arogenate is the branch-point and the immediate precursor for the synthesis of both tyrosine and phenylalanine. Arogenate dehydratase is the key enzyme channeling arogenate towards phenylalanine synthesis. Its activity is strongly feedback inhibited by phenylalanine.

Steps:
1. chorismate => prephenate (EC 5.4.99.5; CHORISMATEMUT-RXN)
   enzyme: chorismate mutase, encoded by DRNTG_18726, DRNTG_25809
2. prephenate + L-glutamate <=> L-arogenate + 2-oxoglutarate (EC 2.6.1.79; PREPHENATE-TRANSAMINE-RXN)
   no enzyme is linked to this step in the database
3. H+ + L-arogenate => CO2 + H2O + L-phenylalanine (EC 4.2.1.91; CARBOXYCYCLOHEXADIENYL-DEHYDRATASE-RXN)
   enzyme: arogenate dehydratase, encoded by DRNTG_10225, DRNTG_35383, DRNTG_19735, DRNTG_19736, DRNTG_17553, DRNTG_26930, DRNTG_21641, DRNTG_28831

Genes (10): DRNTG_18726, DRNTG_25809, DRNTG_10225, DRNTG_35383, DRNTG_19735, DRNTG_19736, DRNTG_17553, DRNTG_26930, DRNTG_21641, DRNTG_28831
